MapMan bin: Carbohydrate metabolism > starch metabolism > biosynthesis > starch synthase activities > starch synthase (SSI)
Species: Setaria italica
Database: MapMan bin assignment (PLAZA 5.0)
Identifier: 3.2.2.4.1
Parent bin: Carbohydrate metabolism > starch metabolism > biosynthesis > starch synthase activities

Genes assigned to this bin (1):
- Seita.4G065500
